A KEGG organism pathway
Organism: Candidatus Methylopumilus universalis (Prokaryotes > Bacteria > Betaproteobacteria > Methylopumilus)
The steps and any description are KEGG's general ones. This genome's genes are matched to them by orthology.
Only part of this genome's gene assignments is listed here.

Reactions:
dTDP-glucose => dTDP-4-oxo-6-deoxy-D-glucose. dTDP-glucose <=> dTDP-4-oxo-6-deoxy-D-glucose + H2O (R06513, EC 4.2.1.46). Catalysed by dTDP-glucose 4,6-dehydratase: rfbB (FIT94_04165).
dTDP-4-oxo-6-deoxy-D-glucose <=> dTDP-4-dehydro-beta-L-rhamnose (R06514, EC 5.1.3.13). Catalysed by dTDP-4-dehydrorhamnose 3,5-epimerase: rfbC (FIT94_04155).
D-Glucose 1-phosphate <=> D-Glucose 6-phosphate (R08639, EC 5.4.2.2). Catalysed by phosphomannomutase / phosphoglucomutase: FIT94_02675.

This pathway is Streptomycin biosynthesis - Candidatus Methylopumilus universalis.
KEGG pathway muv00521
Class: Metabolism > Biosynthesis of other secondary metabolites
